ABC transporters - Pempheris klunzingeri
KEGG pathway pklu02010
Organism: Pempheris klunzingeri (Eukaryotes > Animals > Fishes > other Teleostei)
The steps and any description are KEGG's general ones. This genome's genes are matched to them by orthology.
Only part of this genome's gene assignments is listed here.
Class: Environmental Information Processing > Membrane transport

The ATP-binding cassette (ABC) transporters form one of the largest known protein families, and are widespread in bacteria, archaea, and eukaryotes. They couple ATP hydrolysis to active transport of a wide variety of substrates such as ions, sugars, lipids, sterols, peptides, proteins, and drugs. The structure of a prokaryotic ABC transporter usually consists of three components; typically two integral membrane proteins each having six transmembrane segments, two peripheral proteins that bind and hydrolyze ATP, and a periplasmic (or lipoprotein) substrate-binding protein. Many of the genes for the three components form operons as in fact observed in many bacterial and archaeal genomes. On the other hand, in a typical eukaryotic ABC transporter, the membrane spanning protein and the ATP-binding protein are fused, forming a multi-domain protein with the membrane-spanning domain (MSD) and the nucleotide-binding domain (NBD).

Genes
cftr (139201339): cystic fibrosis transmembrane conductance regulator [K05031; EC 5.6.1.6]
abcc8 (139201826): ATP-binding cassette subfamily C (CFTR/MRP) member 8 [K05032]
abcc9 (139221653): ATP-binding cassette subfamily C (CFTR/MRP) member 9 [K05033]
139198642: ATP-binding cassette, subfamily A (ABC1), member 1 [K05641]
abca7 (139202394): ATP-binding cassette, subfamily A (ABC1), member 1 [K05641]
abca1b (139207606): ATP-binding cassette, subfamily A (ABC1), member 1 [K05641]
139223010: ATP-binding cassette, subfamily A (ABC1), member 1 [K05641]
abca3b (139216772): ATP-binding cassette, subfamily A (ABC1), member 3 [K05643]
139214812: ATP-binding cassette, subfamily A (ABC1), member 4 [K05644]
abca4a (139221501): ATP-binding cassette, subfamily A (ABC1), member 4 [K05644]
tap1 (139205403): ATP-binding cassette, subfamily B (MDR/TAP), member 2 [K05653; EC 7.4.2.14]
tap2a (139215596): ATP-binding cassette, subfamily B (MDR/TAP), member 3 [K05654; EC 7.4.2.14]
tap2t (139220248): ATP-binding cassette, subfamily B (MDR/TAP), member 3 [K05654; EC 7.4.2.14]
abcb8 (139213769): ATP-binding cassette, subfamily B (MDR/TAP), member 8 [K05655]
abcb4 (139205875): ATP-binding cassette, subfamily B (MDR/TAP), member 1 [K05658; EC 7.6.2.2]
abcb6b (139208701): ATP-binding cassette, subfamily B (MDR/TAP), member 6 [K05661]
abcb6a (139223878): ATP-binding cassette, subfamily B (MDR/TAP), member 6 [K05661]
abcb7 (139207577): ATP-binding cassette, subfamily B (MDR/TAP), member 7 [K05662]
abcb11a (139208654): ATP-binding cassette, subfamily B (MDR/TAP), member 11 [K05664]
abcb11b (139223479): ATP-binding cassette, subfamily B (MDR/TAP), member 11 [K05664]
abcc1 (139216178): ATP-binding cassette, subfamily C (CFTR/MRP), member 1 [K05665; EC 7.6.2.3]
139218418: ATP-binding cassette, subfamily C (CFTR/MRP), member 1 [K05665; EC 7.6.2.3]
abcc6a (139222845): ATP-binding cassette, subfamily C (CFTR/MRP), member 1 [K05665; EC 7.6.2.3]
abcc3 (139219787): ATP-binding cassette, subfamily C (CFTR/MRP), member 3 [K05667]
139206886: ATP-binding cassette, subfamily C (CFTR/MRP), member 5 [K05668]
139201689: ATP-binding cassette, subfamily C (CFTR/MRP), member 12 [K05672]
abcc12 (139201941): ATP-binding cassette, subfamily C (CFTR/MRP), member 12 [K05672]
139223574: ATP-binding cassette sub-family C member 4-like [K05673]
abcc10 (139225764): ATP-binding cassette, subfamily C (CFTR/MRP), member 10 [K05674]
abcd1 (139209397): ATP-binding cassette, subfamily D (ALD), member 1 [K05675; EC 7.6.2.4]
139221853: ATP-binding cassette, subfamily D (ALD), member 2 [K05676; EC 7.6.2.4]
abcd3a (139221053): ATP-binding cassette, subfamily D (ALD), member 3 [K05677; EC 7.6.2.4]
abcd4 (139217671): ATP-binding cassette, subfamily D (ALD), member 4 [K05678; EC 7.6.2.8]
abcg1 (139199912): ATP-binding cassette, subfamily G (WHITE), member 1 [K05679]
139200193: ATP-binding cassette, subfamily G (WHITE), member 4 [K05680]
abcg4a (139213081): ATP-binding cassette, subfamily G (WHITE), member 4 [K05680]
abcg2d (139198809): ATP-binding cassette, subfamily G (WHITE), member 2 [K05681]
abcg2b (139198963): ATP-binding cassette, subfamily G (WHITE), member 2 [K05681]
139222551: ATP-binding cassette, subfamily G (WHITE), member 2 [K05681]
abcg5 (139211115): ATP-binding cassette, subfamily G (WHITE), member 5 (sterolin 1) [K05683]
139225372: ATP-binding cassette, subfamily G (WHITE), member 5 (sterolin 1) [K05683]
abcg8 (139211114): ATP-binding cassette, subfamily G (WHITE), member 8 (sterolin 2) [K05684]
139225371: ATP-binding cassette, subfamily G (WHITE), member 8 (sterolin 2) [K05684]
